9785 (GEMsforTrophicLevels): Cholesterol metabolism
Organism: Loxodonta africana
60 reactions and 31 genes.

- acetoacetyl-CoA + acetyl-CoA + H2O -> CoA + H+ + HMG-CoA in the cytosol. HMR_1437 (EC 2.3.3.10), encoded by HMGCS1. PMID 7913309, 11087424, 11108725, 1358203, 7893153.
- (R)-5-diphosphomevalonate + ATP -> ADP + CO2 + isopentenyl-pPP + Pi in the cytosol. HMR_1451 (EC 4.1.1.33), encoded by MVD. PMID 8626466, 11108725, 12121718, 12520181, 12736493, 12913254, 14972328, 15467276, 17180682, 9375384.
- dimethylallyl-PP + isopentenyl-pPP -> geranyl-PP + PPi in the cytosol. HMR_1457 (EC 2.5.1.1, 2.5.1.10, 2.5.1.29), encoded by GGPS1. PMID 10026212, 9741684, 16684881, 11108725, 12121718, 17180682, 7295734, 8119922, 8188698.
- geranyl-PP + isopentenyl-pPP -> farnesyl-PP + PPi in the cytosol. HMR_1460 (EC 2.5.1.1, 2.5.1.10, 2.5.1.29), encoded by GGPS1. PMID 10026212, 9741684, 16684881, 11108725, 12121718, 17180682, 7295734, 8119922, 8188698.
- farnesyl-PP + isopentenyl-pPP -> PPi + 2-Trans,6-Trans,10-Trans-Geranylgeranyl Diphosphate in the cytosol. Farnesyltranstransferase (EC 2.5.1.29), encoded by GGPS1. PMID 17477828, 17477829.
- H+ + NADH + O2 + provitamin D3 -> 27alpha-hydroxy-7-dehydrocholesterol + H2O + NAD+ in the cytosol. HMR_1531 (EC 1.14.13.15), encoded by LOC100662261. PMID 11254748, 12581873.
- H+ + NADPH + zymosterol -> cholestenol + NADP+ in the cytosol. HMR_1570 (EC 1.3.1.72), encoded by DHCR24. PMID 12162789, 9291139, 9638657.
- HMG-CoA -> acetoacetate + acetyl-CoA in the mitochondria. HMR_1577 (EC 4.1.3.4), encoded by HMGCL or HMGCLL1. PMID 8440722, 164460.
- acetoacetate + ATP + CoA -> acetoacetyl-CoA + AMP + PPi in the mitochondria. HMR_1576 (EC 6.2.1.16), encoded by AACS. PMID 4073493.
- acetoacetyl-CoA + CoA <-> 2 acetyl-CoA in the peroxisome. HMR_3105 (EC 2.3.1.9), encoded by ACAT2. PMID 10064897, 10806397, 1121274, 11330060, 15733928, 1679347, 16927236, 17236799, 1735445, 1979337, 3194209, 6131897, 6378901, 7911016, 8241273.
- 2 H+ + HMG-CoA + 2 NADPH -> (R)-mevalonate + CoA + 2 NADP+ in the peroxisome. HMR_4630 (EC 1.1.1.34), encoded by HMGCR. PMID 10698924, 11108725, 12454262, 3745272, 3883347.
- (R)-mevalonate + ATP -> ADP + H+ + (R)-5-phosphomevalonate in the peroxisome. Mevalonate Kinase (ATP) (EC 2.7.1.36), encoded by MVK. PMID 11111079.
- ATP + (R)-5-phosphomevalonate -> ADP + (R)-5-diphosphomevalonate in the peroxisome. Phosphomevalonate Kinase (EC 2.7.4.2), encoded by PMVK. PMID 11111079.
- ATP + (R)-5-diphosphomevalonate -> ADP + CO2 + isopentenyl-pPP + Pi in the peroxisome. Diphosphomevalonate Decarboxylase (EC 4.1.1.33), encoded by MVD. PMID 8188698.
- isopentenyl-pPP <-> dimethylallyl-PP in the peroxisome. Isopentenyl-Diphosphate D-Isomerase (EC 5.3.3.2), encoded by IDI1 or IDI2. PMID 11111079.
- 2 H+ + 2 NADPH + HMG-CoA -> CoA + 2 NADP+ + (R)-mevalonate in the endoplasmic reticulum. Hydroxymethylglutaryl Coenzyme A Reductase (Ir) (EC 1.1.1.88), encoded by HMGCR. PMID 2991281.
- HMG-CoA -> acetyl-CoA + acetoacetate in the peroxisome. Hydroxymethylglutaryl Coenzyme A Lyase (EC 4.1.3.4), encoded by HMGCL. PMID 11111079.
- 2 H+ + lanosterol + 3 NADPH + 3 O2 -> 4,4-dimethyl-5alpha-cholesta-8,14,24-trien-3beta-ol + formate + 4 H2O + 3 NADP+ in the cytosol. Cytochrome P450 Lanosterol 14-Alpha-Demethylase (NADP) (EC 1.14.14.1), encoded by ENSLAFG00000030083. PMID 10405341.
- cholesterol + H+ + NADPH + O2 <-> H2O + NADP+ + 20-hydroxycholesterol in the mitochondria. Cholesterol Monooxygenase (EC 1.14.15.6), no gene assigned. PMID 1525048.
- H+ + NADPH + 2 farnesyl-PP -> NADP+ + 2 PPi + squalene in the endoplasmic reticulum. Squalene Synthase (EC 2.5.1.21), encoded by FDFT1. PMID 1318747.
- H+ + NADPH + O2 + squalene -> H2O + NADP+ + squalene 2,3-oxide in the endoplasmic reticulum. Squalene Epoxidase, Endoplasmic Reticular (NADP) (EC 1.14.99.7), encoded by SQLE. PMID 1964954.
- squalene 2,3-oxide -> lanosterol in the endoplasmic reticulum. Lanosterol Synthase (EC 5.4.99.7), encoded by LSS. PMID 17925399, 17925400, 18830876, 18830877.
- 2 H+ + 3 NADPH + 3 O2 + lanosterol -> formate + 4 H2O + 3 NADP+ + 4,4-dimethyl-5alpha-cholesta-8,14,24-trien-3beta-ol in the endoplasmic reticulum. Lanosterol, NADPH:Oxygen Oxidoreductase (14-Methyl Cleaving) (EC 1.14.13.70), encoded by LOC100670599. PMID 11969204, 7946524.
- H+ + NADPH + 4,4-dimethyl-5alpha-cholesta-8,14,24-trien-3beta-ol -> NADP+ + 14-demethyllanosterol in the endoplasmic reticulum. C-14 Sterol Reductase (EC 1.3.1.70), encoded by TM7SF2. PMID 16784888.
- 3 H+ + 3 NADPH + 3 O2 + 14-demethyllanosterol -> 4 H2O + 3 NADP+ + 4alpha-carboxy-4beta-methyl-5alpha-cholesta-8,24-dien-3beta-ol in the endoplasmic reticulum. C-4 Sterol Methyl Oxidase (4, 4-Dimethylzymosterol) (EC 4.2.1.17), encoded by MSMO1 or ENSLAFG00000031808.
- NADP+ + 4alpha-carboxy-4beta-methyl-5alpha-cholesta-8,24-dien-3beta-ol -> CO2 + H+ + NADPH + 3-keto-4-methylzymosterol in the endoplasmic reticulum. C-3 Sterol Dehydrogenase (4-Methylzymosterol), encoded by NSDHL. PMID 10710235, 14506130.
- NADP+ + O2 + 3-keto-4-methylzymosterol -> CO2 + H+ + NADPH + Zymosterol Intermediate 2 in the endoplasmic reticulum. C-4 Methyl Sterol Oxidase, encoded by NSDHL.
- H+ + NADPH + Zymosterol Intermediate 2 -> NADP+ + zymosterol in the endoplasmic reticulum. C-3 Sterol Keto Reductase (Zymosterol) (EC 4.2.1.17), encoded by HSD17B4. PMID 12829805.
- zymosterol -> 5alpha-cholesta-7,24-dien-3beta-ol in the endoplasmic reticulum. 3-Beta-Hydroxysteroid-Delta (8), Delta (7)-Isomerase (EC 5.3.3.5), encoded by EBP. PMID 10391219.
- H+ + NADPH + O2 + 5alpha-cholesta-7,24-dien-3beta-ol -> 2 H2O + NADP+ + 7-dehydrodesmosterol in the endoplasmic reticulum. Lathosterol Oxidase (EC 1.3.3.2), encoded by SC5D. PMID 10344195.
- H+ + NADPH + 7-dehydrodesmosterol -> NADP+ + desmosterol in the endoplasmic reticulum. 7-Dehydrocholesterol Reductase (EC 1.3.1.21), encoded by DHCR7. PMID 9465114.
- FADH2 + desmosterol -> cholesterol + FAD in the endoplasmic reticulum. 24-Dehydrocholesterol Reductase [Precursor] (EC 2.3.1.42), encoded by DHCR24. PMID 17984220, 19520779, 19520780.
- H+ + NADPH + desmosterol -> cholesterol + NADP+ in the endoplasmic reticulum. Desmosterol Reductase, encoded by DHCR24. PMID 17015489, 18216769, 6833883, 11229876.
- NADP+ + lathosterol <-> H+ + NADPH + 5alpha-cholesta-7,24-dien-3beta-ol in the endoplasmic reticulum. Lanosterol D24-Reductase (EC 1.3.1.72), encoded by DHCR24. PMID 7946524.
- H+ + NADPH + zymosterol <-> NADP+ + cholestenol in the endoplasmic reticulum. Delta24-Sterol Reductase (EC 1.3.1.72), encoded by DHCR24. PMID 12162789, 9291139, 9638657.
- cholestenol -> lathosterol in the endoplasmic reticulum. 3-Beta-Hydroxysteroid-Delta (8), Delta (7)-Isomerase (EC 5.3.3.5), encoded by EBP. PMID 10391219.
- H+ + NADPH + O2 + lathosterol -> 2 H2O + NADP+ + provitamin D3 in the endoplasmic reticulum. Lathosterol Oxidase (EC 1.3.3.2), encoded by LOC100671887 or SC5D. PMID 10344195.
- H+ + NADPH + provitamin D3 -> cholesterol + NADP+ in the endoplasmic reticulum. 7-Dehydrocholesterol Reductase (EC 1.3.1.21), encoded by DHCR7. PMID 15670717.
- lathosterol <-> cholestenol in the endoplasmic reticulum. 5Alpha-Cholest-7-En-3Beta-Ol Delta7-Delta8-Isomerase (EC 5.3.3.5), encoded by EBP. PMID 12133002, 4475632, 5810070.
- NAD+ + O2 + 3-keto-4-methylzymosterol -> CO2 + H+ + NADH + Zymosterol Intermediate 2 in the endoplasmic reticulum. C-4 Methyl Sterol Oxidase, encoded by MSMO1 or NSDHL or ENSLAFG00000031808.
- 3 H+ + NADP+ + 3-keto-4-methylzymosterol <-> NADPH + 4alpha-methylzymosterol in the endoplasmic reticulum. Hydroxysteroid (17-Beta) Dehydrogenase 7 (EC 1.1.1.270), encoded by LOC100676343. PMID 10544267, 12732193, 12829805.
- 2 H2O + 4alpha-methylzymosterol -> CO2 + 6 H+ + zymosterol in the endoplasmic reticulum. Biosynthesis of Steroids Enzyme Catalyzed, no gene assigned. PMID 11108725.
- NAD+ + 4alpha-carboxy-4beta-methyl-5alpha-cholesta-8,24-dien-3beta-ol -> CO2 + H+ + NADH + 3-keto-4-methylzymosterol in the endoplasmic reticulum. C-3 Sterol Dehydrogenase (4-Methylzymosterol) (EC 5.3.3.1), encoded by NSDHL. PMID 12829805.
- NADP+ + 14-demethyllanosterol <-> H+ + NADPH + 4,4-dimethyl-5alpha-cholesta-8,14,24-trien-3beta-ol in the endoplasmic reticulum. 4, 4-Dimethyl-5A-Cholesta-8, 24-Dien-3B-Ol:NADP+ D14-Oxidoreductase (EC 1.3.1.70), encoded by TM7SF2. PMID 11969204, 7946524.
- H+ + NADPH + 2 O2 + 14-demethyllanosterol -> 2 H2O + NADP+ + 4alpha-carboxy-4beta-methyl-5alpha-cholesta-8,24-dien-3beta-ol in the endoplasmic reticulum. Methylsterol Monooxygenase (EC 1.14.13.72), no gene assigned. PMID 14653780, 6299366, 7430141.
- H+ + NADPH + presqualene-PP <-> NADP+ + PPi + squalene in the endoplasmic reticulum. Presqualene Diphosphate:Farnesyl-Diphosphate Farnesyltransferase (EC 2.5.1.21), encoded by FDFT1. PMID 10449533, 1527001, 7864626, 8509416.
- 2 farnesyl-PP <-> PPi + presqualene-PP in the endoplasmic reticulum. Farnesyl-Diphosphate:Farnesyl-Diphosphate Farnesyltransferase (EC 2.5.1.21), encoded by FDFT1. PMID 11108725, 1527001, 17180682, 7864626, 8509416.
- H+ + NADPH + 7-dehydrodesmosterol <-> NADP+ + desmosterol in the nucleus. 7-Dehydrocholesterol Reductase (EC 1.3.1.21), encoded by DHCR7. PMID 11111101.
- H+ + NADPH + desmosterol <-> NADP+ + cholesterol in the nucleus. RE3129N (EC 1.1.1.35), no gene assigned. PMID 11111101.
- H+ + NADPH + 4,4-Dimethylcholesta-8(9),14-Dien-3Beta-Ol <-> NADP+ + 4,4-dimethyl-5alpha-cholesta-8-en-3-beta-ol in the endoplasmic reticulum. Delta14-Sterol Reductase (EC 1.3.1.70), encoded by TM7SF2. PMID 11111101.
- 3 24,25-dihydrolanosterol + CO2 <-> 2 H2O + 3 4,4-Dimethylcholesta-8(9),14-Dien-3Beta-Ol + 4 One Carbon Unit in the cytosol. RE3180C, no gene assigned. PMID 11111101.
- H+ + NADPH + 4,4-Dimethylcholesta-8(9),14-Dien-3Beta-Ol <-> 4,4-dimethyl-5alpha-cholesta-8-en-3-beta-ol + NADP+ in the cytosol. Delta14-Sterol Reductase (EC 1.3.1.70), encoded by TM7SF2. PMID 11111101.
- CO2 + 3 lanosterol -> 3 4,4-dimethyl-5alpha-cholesta-8,14,24-trien-3beta-ol + 2 H2O + 4 One Carbon Unit in the cytosol. RE3181C, no gene assigned. PMID 11111101.
- H2O + 1-Gamma-Linolenoyl-Cholesterol, Cholesterol-Ester (18:3, Delta 6, 9, 12) -> cholesterol + gamma-linolenate + H+ in the lysosome. Hydrolysis of 1-Gamma-Linolenoyl-Cholesterol, Cholesterol-Ester (18:3, Delta 6, 9, 12) (EC 3.1.1.13), encoded by LIPA or CEL. PMID 377822.
- H2O + 1-Linoleoyl-Cholesterol, Cholesterol-Ester (18:2, Delta 9, 12) -> cholesterol + H+ + linoleate in the lysosome. Hydrolysis of 1-Linoleoyl-Cholesterol, Cholesterol-Ester (18:2, Delta 9, 12) (EC 3.1.1.13), encoded by LIPA or CEL. PMID 377822.
- H2O + 1-Vaccenoyl-Cholesterol, Cholesterol-Ester (18:1, Delta 11) -> cholesterol + cis-vaccenic acid + H+ in the lysosome. Hydrolysis of 1-Vaccenoyl-Cholesterol, Cholesterol-Ester (18:1, Delta 11) (EC 3.1.1.13), encoded by LIPA or CEL. PMID 377822.
- H2O + 1-Timnodnoyl-Cholesterol, Cholesterol-Ester (20:5, Delta 5,8,11,14,17) -> cholesterol + EPA + H+ in the lysosome. Hydrolysis of 1-Timnodnoyl-Cholesterol, Cholesterol-Ester (20:5, Delta 5, 8, 11, 14, 17) (EC 3.1.1.13), encoded by LIPA or CEL. PMID 377822.
- H2O + Cholesteryl Arachidonate, Cholesterol-Ester (20:4, Delta 5,8,11,14) -> arachidonate + cholesterol + H+ in the lysosome. Hydrolysis of Cholesteryl Arachidonate, Cholesterol-Ester (20:4, Delta 5, 8, 11, 14) (EC 3.1.1.13), encoded by LIPA or CEL. PMID 377822.
- H2O + Cholesteryl Docosahexanoate, Cholesterol-Ester (22:6, Delta 4,7,10,13,16,19) -> cholesterol + DHA + H+ in the lysosome. Hydrolysis of Cholesteryl Docosahexanoate, Cholesterol-Ester (22:6, Delta 4, 7, 10, 13, 16, 19) (EC 3.1.1.13), encoded by LIPA or CEL. PMID 377822.
- (R)-mevalonate + H+ -> H2O + Mevalonate-Lactone in the cytosol. Formation of Mevalonate-Lactone, no gene assigned. PMID 11522061.